Multi-process regulation > TOR (Target Of Rapamycin) signalling > TORC complex > regulatory component LST8
Avicennia marina, MapMan bin assignment (PLAZA 5.0)

Identifier: 27.10.1.3
Parent bin: Multi-process regulation > TOR (Target Of Rapamycin) signalling > TORC complex

Genes assigned to this bin (1):
- MSTRG.6450
